A KEGG organism pathway
Organism: Asterias amurensis (Northern Pacific seastar) (Eukaryotes > Animals > other Deuterostomes > Echinoderms)
Derived from the reference map by orthology, which does not show that the pathway is active here.
Only part of this genome's gene assignments is listed here.

Interactions and regulation (reference wiring, genes placed by orthology)
* Key: -> activation, -| inhibition, => induced expression, =| repressed expression, --- binding, -+- dissociation, ..> indirect effect, -/- lost interaction, ... state change.
* 139948750 [MIOS] group (139948750 [MIOS], 139934900 [SEH1], 139949013 [WDR24], 139935219 [WDR59], 139934122 [SEC13]) -| 139954565 [NPRL2]/139943643 [NPRL3]
* 139954565 [NPRL2]/139943643 [NPRL3] -| 139945275 [RRAGA_B]
* 139945275 [RRAGA_B] --- 139949473 [RRAGC_D]
* AMP -> 139946027 [PRKAA]
* 139946027 [PRKAA] -> the complex of 139943763 [TSC2] + 139953802 [TBC1D7] (phosphorylation)
* 139946027 [PRKAA] -| 139950614 [MTOR] (phosphorylation)
* the complex of 139943763 [TSC2] + 139953802 [TBC1D7] -| 139937703 [RHEB]
* 139937703 [RHEB] -> 139950614 [MTOR]
* 139950614 [MTOR] --- 139943878 [MLST8]; 139943694 [TELO2]; 139943736 [RAPTOR]; 139950508 [TTI1]
* 139950614 [MTOR] -> 139938302 [CLIP1]; 139948654 [GRB10]; 139949485 [LPIN]; 139938161 [RPS6KB] (phosphorylation)
* 139950614 [MTOR] -| 139938947 [ULK2] (phosphorylation)
* 139943694 [TELO2] --- 139950508 [TTI1]
* 139938161 [RPS6KB] -> 139937240 [EIF4B]; 139941475 [RP-S6e] (phosphorylation)
* the complex of 139946532 [STK11] + 139937495 [STRADA] + 139944874 [CAB39] -> 139946027 [PRKAA] (phosphorylation)
* 139946124 [SLC38A9] -> 139936162 [LAMTOR1] group (139936162 [LAMTOR1], 139944555 [LAMTOR2], 139935234 [LAMTOR3], 139945204 [LAMTOR4])
* 139936162 [LAMTOR1] group -> the complex of 139945275 [RRAGA_B] + 139949473 [RRAGC_D]
* the complex of 139945275 [RRAGA_B] + 139949473 [RRAGC_D] -> 139950614 [MTOR]
* 139951865 [ATPeV1A] group (139951865 [ATPeV1A], 139940951 [ATPeV1B], 139943138 [ATPeV1C], 139938963 [ATPeV1D], 139939940 [ATPeV1E], 139937278 [ATPeV1F], 139948245 [ATPeV1G], 139949669 [ATPeV1H]) -> 139936162 [LAMTOR1] group
* 139943898 [FLCN] -> the complex of 139945275 [RRAGA_B] + 139949473 [RRAGC_D]
* 139945828 [SKP2] -| 139945275 [RRAGA_B] (ubiquitination)
* 139939954 [WNT1] group (139939954 [WNT1], 139952910 [WNT2], 139939866 [WNT3], 139950851 [WNT4], 139954299 [WNT5], 139940040 [WNT6], 139942280 [WNT7], 139939908 [WNT9], 139940051 [WNT10], 139945081 [WNT11], 139954305 [WNT16]) -> the complex of 139939418 [FZD1_7] group (139939418 [FZD1_7], 139947133 [FZD4], 139939907 [FZD5_8], 139947078 [FZD9_10]) + 139953632 [LRP5_6]
* the complex of 139939418 [FZD1_7] group + 139953632 [LRP5_6] -> 139950388 [DVL]
* 139950388 [DVL] -| 139951654 [GSK3B]
* 139951654 [GSK3B] -> the complex of 139943763 [TSC2] + 139953802 [TBC1D7] (phosphorylation)
* 139939418 [FZD1_7] group --- 139953632 [LRP5_6]
* 139952402 [DEPTOR] -| 139950614 [MTOR]
* 139946631 [SOS] -> 139942929 [KRAS]
* 139942929 [KRAS] -> 139951107 [BRAF]
* 139951107 [BRAF] -> 139941420 [MAP2K1] (phosphorylation)
* 139941420 [MAP2K1] -> 139938289 [ERK] (phosphorylation)
* 139938289 [ERK] -> 139947425 [RPS6KA] (phosphorylation)
* 139938289 [ERK] -| the complex of 139943763 [TSC2] + 139953802 [TBC1D7] (phosphorylation)
* 139947425 [RPS6KA] -| the complex of 139943763 [TSC2] + 139953802 [TBC1D7] (phosphorylation)
* 139950614 [MTOR] --- 139946054 [RICTOR]
* 139950614 [MTOR] -> 139944205 [PRKCA] (phosphorylation)
* 139946054 [RICTOR] --- 139948522 [MAPKAP1]; 139939817 [PRR5]
* 139939688 [IGF1] -> 139942149 [INSR]
* 139948654 [GRB10] -| 139942149 [INSR]
* 139950246 [PIK3CA_B_D]/139946062 [PIK3R1_2_3] -> Phosphatidylinositol-3,4,5-trisphosphate
* 139950246 [PIK3CA_B_D]/139946062 [PIK3R1_2_3] -> 139950614 [MTOR] (phosphorylation)
* Phosphatidylinositol-3,4,5-trisphosphate -> 139943902 [PDPK1]
* 139943902 [PDPK1] -> 139936625 [AKT] (phosphorylation)
* 139936625 [AKT] -> 139953192 [IKBKA]
* 139936625 [AKT] -| the complex of 139943763 [TSC2] + 139953802 [TBC1D7] (phosphorylation)
* 139953192 [IKBKA] -> 139950614 [MTOR] (phosphorylation)

Genes
* 139952910: wingless-type MMTV integration site family, member 2 [K00182]
* 139939866: proto-oncogene Wnt-3-like [K00312]
* 139950851: wingless-type MMTV integration site family, member 4 [K00408]
* 139954299: wingless-type MMTV integration site family, member 5 [K00444]
* 139940040: wingless-type MMTV integration site family, member 6 [K00445]
* 139942280: protein Wnt-7b-like isoform X1 [K00572]
* 139950246: phosphatidylinositol 4,5-bisphosphate 3-kinase catalytic subunit alpha isoform-like [K00922; EC 2.7.1.153]
* 139939908: wingless-type MMTV integration site family, member 9 [K01064]
* 139940051: wingless-type MMTV integration site family, member 10 [K01357]
* 139945081: wingless-type MMTV integration site family, member 11 [K01384]
* 139954305: wingless-type MMTV integration site family, member 16 [K01558]
* 139949669: V-type H+-transporting ATPase subunit H [K02144]
* 139951865: V-type H+-transporting ATPase subunit A [K02145; EC 7.1.2.2]
* 139940951: V-type H+-transporting ATPase subunit B [K02147]
* 139943138: V-type H+-transporting ATPase subunit C [K02148]
* 139938963: V-type H+-transporting ATPase subunit D [K02149]
* 139939940: V-type H+-transporting ATPase subunit E [K02150]
* 139937278: V-type H+-transporting ATPase subunit F [K02151]
* 139948245: V-type H+-transporting ATPase subunit G [K02152]
* 139950388: segment polarity protein dishevelled [K02353]
* 139947133: frizzled 4 [K02354]
* 139939907: frizzled 5/8 [K02375]
* 139939418: frizzled 1/7 [K02432]
* 139946062: phosphoinositide-3-kinase regulatory subunit alpha/beta/delta [K02649]
* 139944205: classical protein kinase C alpha type [K02677; EC 2.7.11.13]
* 139947078: frizzled 9/10 [K02842]
* 139941475: small subunit ribosomal protein S6e [K02991]
* 139953632: low density lipoprotein receptor-related protein 5/6 [K03068]
* 139951654: glycogen synthase kinase 3 beta [K03083; EC 2.7.11.26]
* 139946631: son of sevenless [K03099]
* 139939954: wingless-type MMTV integration site family, member 1 [K03209]
* 139937240: translation initiation factor 4B [K03258]
* 139945828: F-box and leucine-rich repeat protein 1 (S-phase kinase-associated protein 2) [K03875]
* 139951107: B-Raf proto-oncogene serine/threonine-protein kinase [K04365; EC 2.7.11.1]
* 139941420: mitogen-activated protein kinase kinase 1 [K04368; EC 2.7.12.2]
* 139935234: ragulator complex protein LAMTOR3 [K04370]
* 139938289: mitogen-activated protein kinase 1/3 [K04371; EC 2.7.11.24]
* 139947425: ribosomal protein S6 kinase alpha-1/2/3/6 [K04373; EC 2.7.11.1]
* 139936625: RAC serine/threonine-protein kinase [K04456; EC 2.7.11.1]
* 139953192: inhibitor of nuclear factor kappa-B kinase subunit alpha [K04467; EC 2.7.11.10]
* 139942149: insulin receptor [K04527; EC 2.7.10.1]
* 139938161: ribosomal protein S6 kinase beta [K04688; EC 2.7.11.1]
* 139939688: insulin-like growth factor 1 [K05459]
* 139943902: 3-phosphoinositide dependent protein kinase-1 [K06276; EC 2.7.11.1]
* 139946027: 5'-AMP-activated protein kinase, catalytic alpha subunit [K07198; EC 2.7.11.31]
* 139950614: serine/threonine-protein kinase mTOR [K07203; EC 2.7.11.1]
* 139943736: regulatory associated protein of mTOR [K07204]
* 139943763: tuberous sclerosis 2 [K07207]
* 139937703: Ras homolog enriched in brain [K07208]
* 139946532: serine/threonine-protein kinase 11 [K07298; EC 2.7.11.1]
* 139942929: GTPase KRas [K07827]
* 139943878: target of rapamycin complex subunit LST8 [K08266]
* 139946054: rapamycin-insensitive companion of mTOR [K08267]
* 139938947: serine/threonine-protein kinase ULK2 [K08269; EC 2.7.11.1]
* 139937495: STE20-related kinase adapter protein alpha [K08271]
* 139944874: calcium binding protein 39 [K08272]
* 139943898: folliculin [K09594]
* 139938302: CAP-Gly domain-containing linker protein 1 [K10421]
* 139943694: telomere length regulation protein [K11137]
* 139934122: protein transport protein SEC13 [K14004]
* 139934900: nucleoporin SEH1 [K14299]
* 139946124: solute carrier family 38 (sodium-coupled neutral amino acid transporter), member 9 [K14995]
* 139949485: phosphatidate phosphatase LPIN [K15728; EC 3.1.3.4]
* 139945275: Ras-related GTP-binding protein A/B [K16185]
* 139949473: Ras-related GTP-binding protein C/D [K16186]
* 139948654: growth factor receptor-bound protein 10 [K20064]
* 139953802: TBC1 domain family member 7 [K20396]
* 139936162: ragulator complex protein LAMTOR1 [K20397]
* 139944555: ragulator complex protein LAMTOR2 [K20398]
* 139945204: ragulator complex protein LAMTOR4 [K20399]
* 139952402: DEP domain-containing mTOR-interacting protein [K20402]
* 139950508: TELO2-interacting protein 1 [K20403]
* 139954565: nitrogen permease regulator 2 [K20405]
* 139943643: nitrogen permease regulator 3 [K20406]
* 139948750: SEA/GATOR complex protein SEA4/MIOS [K20407]
* 139949013: SEA/GATOR complex protein SEA2/WDR24 [K20408]
* 139935219: SEA/GATOR complex protein SEA3/WDR59 [K20409]
* 139948522: target of rapamycin complex 2 subunit MAPKAP1/AVO1 [K20410]
* 139939817: proline-rich protein 5 [K20411]
* 139938440: cytosolic arginine sensor for mTORC1 subunit 2 [K23081]

Name of this pathway: mTOR signaling pathway - Asterias amurensis (Northern Pacific seastar)
KEGG pathway aamu04150
Class: Environmental Information Processing > Signal transduction
